D-sorbitol degradation I in Fistulifera solaris
Subsystem of phaeogem Fistulifera solaris, a genome-scale metabolic model of Fistulifera solaris. It holds 3 reactions and 6 genes.

- D-sorbitol + NAD+ <-> keto-D-fructose + NADH + H+ in the cytosol. D-sorbitol 2-dehydrogenase, encoded by FisN_UnNu018 and FisN_4Lu513.
- keto-D-fructose -> β-D-fructofuranose in the cytosol. RXN-14515, no gene assigned.
- β-D-fructofuranose + ATP -> H+ + β-D-fructofuranose 6-phosphate + ADP in the cytosol. fructokinase, encoded by (FisN_3Hh515 and FisN_3Lh515) or (FisN_1Lh278 and FisN_1Hh278).

Genes: FisN_3Hh515, FisN_3Lh515, FisN_1Lh278, FisN_1Hh278, FisN_UnNu018, FisN_4Lu513